Protein modification > glycosylation > N-linked glycosylation > dolichol-phosphate-linked oligosaccharide precursor assembly > alpha-1,3-glucosyltransferase (ALG6)
Panicum hallii, MapMan bin assignment (PLAZA 5.0)

Identifier: 18.1.1.4.9
Parent bin: Protein modification > glycosylation > N-linked glycosylation > dolichol-phosphate-linked oligosaccharide precursor assembly

Genes assigned to this bin (1):
- Pahal.9G479200
